L-arginine biosynthesis in Tistrella mobilis KA081020-065

Class: Amino-acid biosynthesis. Proteins placed by automatic annotation (unreviewed entries).

Sub-pathway: N(2)-acetyl-L-ornithine from L-glutamate
Step 1 of 4: amino-acid N-acetyltransferase (EC 2.3.1.1); glutamate N-acetyltransferase (EC 2.3.1.35). Genes: argJ (TMO_0355, I3THF6)
  L-glutamate + acetyl-CoA = N-acetyl-L-glutamate + CoA + H(+) [RHEA:24292]
  N(2)-acetyl-L-ornithine + L-glutamate = N-acetyl-L-glutamate + L-ornithine [RHEA:15349]
Step 2 of 4: acetylglutamate kinase (EC 2.7.2.8). Genes: argB (TMO_2710, I3TP60)
  N-acetyl-L-glutamate + ATP = N-acetyl-L-glutamyl 5-phosphate + ADP [RHEA:14629]
Step 3 of 4: N-acetyl-gamma-glutamyl-phosphate reductase (EC 1.2.1.38). Genes: argC (TMO_0943, I3TJ44)
  N-acetyl-L-glutamate 5-semialdehyde + phosphate + NADP(+) = N-acetyl-L-glutamyl 5-phosphate + NADPH + H(+) [RHEA:21588]
Step 4 of 4: acetylornithine transaminase (EC 2.6.1.11). Genes: argD (TMO_0027, I3TGH8), argD (TMO_3321, I3TQX1)
  N(2)-acetyl-L-ornithine + 2-oxoglutarate = N-acetyl-L-glutamate 5-semialdehyde + L-glutamate [RHEA:18049]

Sub-pathway: carbamoyl phosphate from bicarbonate
Step 1 of 1: carbamoyl-phosphate synthase (glutamine-hydrolyzing) (EC 6.3.5.5). Genes: carA (TMO_c0109, I3TVD1)
  hydrogencarbonate + L-glutamine + 2 ATP + H2O = carbamoyl phosphate + L-glutamate + 2 ADP + phosphate + 2 H(+) [RHEA:18633]
  L-glutamine + H2O = L-glutamate + NH4(+) [RHEA:15889]
Step 1 of 1: carbamoyl-phosphate synthase (glutamine-hydrolyzing) (EC 6.3.5.5); carbamoyl-phosphate synthase (ammonia) (EC 6.3.4.16). Genes: carB (TMO_c0110, I3TVD2)
  hydrogencarbonate + L-glutamine + 2 ATP + H2O = carbamoyl phosphate + L-glutamate + 2 ADP + phosphate + 2 H(+) [RHEA:18633]
  hydrogencarbonate + NH4(+) + 2 ATP = carbamoyl phosphate + 2 ADP + phosphate + 2 H(+) [RHEA:18029]

Sub-pathway: L-arginine from L-ornithine and carbamoyl phosphate
Step 2 of 3: argininosuccinate synthase (EC 6.3.4.5). Genes: argG (TMO_3105, I3TQA5)
  L-citrulline + L-aspartate + ATP = 2-(N(omega)-L-arginino)succinate + AMP + diphosphate + H(+) [RHEA:10932]
Step 3 of 3: argininosuccinate lyase (EC 4.3.2.1). Genes: argH (TMO_0127, I3TGS8)
  2-(N(omega)-L-arginino)succinate = fumarate + L-arginine [RHEA:24020]
